A KEGG organism pathway
Organism: Candidatus Paraluminiphilus aquimaris (Prokaryotes > Bacteria > other Gammaproteobacteria > Paraluminiphilus)
Projected from a reference pathway through KEGG orthologs, so not all of it need apply to this organism.

Reaction sequence 1
Step 1: 5-Phospho-alpha-D-ribose 1-diphosphate + L-Glutamine => 5-Phosphoribosylamine. 5-Phosphoribosylamine + Diphosphate + L-Glutamate <=> L-Glutamine + 5-Phospho-alpha-D-ribose 1-diphosphate + H2O (R01072, EC 2.4.2.14). Catalysed by amidophosphoribosyltransferase: E0F26_08380.
Step 2: 5-Phosphoribosylamine => 5'-Phosphoribosylglycinamide. ATP + 5-Phosphoribosylamine + Glycine <=> ADP + Orthophosphate + 5'-Phosphoribosylglycinamide (R04144, EC 6.3.4.13). Catalysed by phosphoribosylamine---glycine ligase: purD (E0F26_04065).
Step 3: 5'-Phosphoribosylglycinamide => 5'-Phosphoribosyl-N-formylglycinamide. 10-Formyltetrahydrofolate + 5'-Phosphoribosylglycinamide <=> Tetrahydrofolate + 5'-Phosphoribosyl-N-formylglycinamide (R04325, EC 2.1.2.2). Catalysed by phosphoribosylglycinamide formyltransferase 1: E0F26_11825. Alternatively: Formate + ATP + 5'-Phosphoribosylglycinamide <=> ADP + Orthophosphate + 5'-Phosphoribosyl-N-formylglycinamide (R06974, EC 6.3.1.21). Catalysed by phosphoribosylglycinamide formyltransferase 2: E0F26_12405.
Step 4: 5'-Phosphoribosyl-N-formylglycinamide => 2-(Formamido)-N1-(5'-phosphoribosyl)acetamidine. ATP + 5'-Phosphoribosyl-N-formylglycinamide + L-Glutamine + H2O <=> ADP + Orthophosphate + 2-(Formamido)-N1-(5'-phosphoribosyl)acetamidine + L-Glutamate (R04463, EC 6.3.5.3). Catalysed by phosphoribosylformylglycinamidine synthase: E0F26_11060.
Step 5: 2-(Formamido)-N1-(5'-phosphoribosyl)acetamidine => Aminoimidazole ribotide. ATP + 2-(Formamido)-N1-(5'-phosphoribosyl)acetamidine <=> ADP + Orthophosphate + Aminoimidazole ribotide (R04208, EC 6.3.3.1). Catalysed by phosphoribosylformylglycinamidine cyclo-ligase: E0F26_11820.
Step 6: Aminoimidazole ribotide => 5-Carboxyamino-1-(5-phospho-D-ribosyl)imidazole. ATP + Aminoimidazole ribotide + HCO3- <=> ADP + Orthophosphate + 5-Carboxyamino-1-(5-phospho-D-ribosyl)imidazole (R07404, EC 6.3.4.18). Catalysed by 5-(carboxyamino)imidazole ribonucleotide synthase: E0F26_02615.
Step 7: 5-Carboxyamino-1-(5-phospho-D-ribosyl)imidazole <=> 1-(5-Phospho-D-ribosyl)-5-amino-4-imidazolecarboxylate (R07405, EC 5.4.99.18). Catalysed by 5-(carboxyamino)imidazole ribonucleotide mutase: purE (E0F26_02620).
Step 8: 1-(5-Phospho-D-ribosyl)-5-amino-4-imidazolecarboxylate <=> 1-(5'-Phosphoribosyl)-5-amino-4-(N-succinocarboxamide)-imidazole. ATP + 1-(5-Phospho-D-ribosyl)-5-amino-4-imidazolecarboxylate + L-Aspartate <=> ADP + Orthophosphate + 1-(5'-Phosphoribosyl)-5-amino-4-(N-succinocarboxamide)-imidazole (R04591, EC 6.3.2.6). Catalysed by phosphoribosylaminoimidazole-succinocarboxamide synthase: purC (E0F26_10360).
Step 9: 1-(5'-Phosphoribosyl)-5-amino-4-(N-succinocarboxamide)-imidazole <=> 1-(5'-Phosphoribosyl)-5-amino-4-imidazolecarboxamide. 1-(5'-Phosphoribosyl)-5-amino-4-(N-succinocarboxamide)-imidazole <=> Fumarate + 1-(5'-Phosphoribosyl)-5-amino-4-imidazolecarboxamide (R04559, EC 4.3.2.2). Catalysed by adenylosuccinate lyase: E0F26_08845.
Step 10: 1-(5'-Phosphoribosyl)-5-amino-4-imidazolecarboxamide => 1-(5'-Phosphoribosyl)-5-formamido-4-imidazolecarboxamide. 10-Formyltetrahydrofolate + 1-(5'-Phosphoribosyl)-5-amino-4-imidazolecarboxamide <=> Tetrahydrofolate + 1-(5'-Phosphoribosyl)-5-formamido-4-imidazolecarboxamide (R04560, EC 2.1.2.3). Catalysed by phosphoribosylaminoimidazolecarboxamide formyltransferase / IMP cyclohydrolase: purH (E0F26_04070).
Step 11: 1-(5'-Phosphoribosyl)-5-formamido-4-imidazolecarboxamide <=> IMP. IMP + H2O <=> 1-(5'-Phosphoribosyl)-5-formamido-4-imidazolecarboxamide (R01127, EC 3.5.4.10). Catalysed by phosphoribosylaminoimidazolecarboxamide formyltransferase / IMP cyclohydrolase: purH.

Reaction sequence 2
Step 1: IMP => Xanthosine 5'-phosphate. IMP + NAD+ + H2O <=> Xanthosine 5'-phosphate + NADH + H+ (R01130, EC 1.1.1.205). Catalysed by IMP dehydrogenase: guaB (E0F26_11280).
Step 2: Xanthosine 5'-phosphate => GMP. ATP + Xanthosine 5'-phosphate + Ammonia <=> AMP + Diphosphate + GMP (R01230, EC 6.3.5.2). Catalysed by GMP synthase (glutamine-hydrolysing): guaA (E0F26_11270). Alternatively: ATP + Xanthosine 5'-phosphate + L-Glutamine + H2O <=> AMP + Diphosphate + GMP + L-Glutamate (R01231, EC 6.3.5.2). Catalysed by GMP synthase (glutamine-hydrolysing): guaA.
Step 3: GMP <=> GDP. ATP + GMP <=> ADP + GDP (R00332, EC 2.7.4.8). Catalysed by guanylate kinase: E0F26_02520.
Step 4: GDP <=> GTP. ATP + GDP <=> ADP + GTP (R00330, EC 2.7.4.6). Catalysed by nucleoside-diphosphate kinase: E0F26_11000.

Reaction sequence 3
Step 1: IMP => N6-(1,2-Dicarboxyethyl)-AMP. GTP + IMP + L-Aspartate <=> GDP + Orthophosphate + N6-(1,2-Dicarboxyethyl)-AMP (R01135, EC 6.3.4.4). Catalysed by adenylosuccinate synthase: E0F26_04390.
Step 2: N6-(1,2-Dicarboxyethyl)-AMP => AMP. N6-(1,2-Dicarboxyethyl)-AMP <=> Fumarate + AMP (R01083, EC 4.3.2.2). Catalysed by adenylosuccinate lyase: E0F26_08845.
Step 3: AMP <=> ADP. ATP + AMP <=> 2 ADP (R00127, EC 2.7.4.3). Catalysed by adenylate kinase: E0F26_08180.
Step 4: ADP <=> ATP. ATP + NDP <=> ADP + Nucleoside triphosphate (R00331, EC 2.7.4.6). Catalysed by nucleoside-diphosphate kinase: E0F26_11000.

Reaction sequence 4
Step 1: ADP => dADP. dADP + Thioredoxin disulfide + H2O <=> Thioredoxin + ADP (R02017, EC 1.17.4.1). Catalysed by ribonucleoside-diphosphate reductase alpha chain: E0F26_00720; ribonucleoside-diphosphate reductase beta chain: E0F26_00725.
Step 2: dADP <=> dATP. ATP + dADP <=> ADP + dATP (R01137, EC 2.7.4.6). Catalysed by nucleoside-diphosphate kinase: E0F26_11000.
Step 3: New starting compound: GDP => dGDP. dGDP + Thioredoxin disulfide + H2O <=> GDP + Thioredoxin (R02019, EC 1.17.4.1). Catalysed by ribonucleoside-diphosphate reductase alpha chain: E0F26_00720; ribonucleoside-diphosphate reductase beta chain: E0F26_00725.
Step 4: dGDP <=> dGTP. ATP + dGDP <=> ADP + dGTP (R01857, EC 2.7.4.6). Catalysed by nucleoside-diphosphate kinase: E0F26_11000.
Step 5: New starting compound: CDP => dCDP. dCDP + Thioredoxin disulfide + H2O <=> Thioredoxin + CDP (R02024, EC 1.17.4.1). Catalysed by ribonucleoside-diphosphate reductase alpha chain: E0F26_00720; ribonucleoside-diphosphate reductase beta chain: E0F26_00725.
Step 6: dCDP => dCTP. ATP + dCDP <=> ADP + dCTP (R02326, EC 2.7.4.6). Catalysed by nucleoside-diphosphate kinase: E0F26_11000.
Step 7: New starting compound: UDP => dUDP. dUDP + Thioredoxin disulfide + H2O <=> Thioredoxin + UDP (R02018, EC 1.17.4.1). Catalysed by ribonucleoside-diphosphate reductase alpha chain: E0F26_00720; ribonucleoside-diphosphate reductase beta chain: E0F26_00725.
Step 8: dUDP => dUTP. ATP + dUDP <=> ADP + dUTP (R02331, EC 2.7.4.6). Catalysed by nucleoside-diphosphate kinase: E0F26_11000.

Reaction sequence 5 (genes listed for only part of it)
Step 1: AMP => IMP. Reaction R00181. No gene is listed for this step.
Step 2: IMP => Inosine. IMP + H2O <=> Inosine + Orthophosphate (R01126, EC 3.1.3.5, 3.1.3.-). Catalysed by 5'-nucleotidase: E0F26_08800; GMP/IMP 5'-nucleotidase: E0F26_04625.
Step 3: From the substrate of step 1: AMP => Adenosine. AMP + H2O <=> Adenosine + Orthophosphate (R00183, EC 3.1.3.5). Catalysed by 5'-nucleotidase: E0F26_08800.
Step 4: Adenosine => Inosine. Adenosine + H2O <=> Inosine + Ammonia (R01560, EC 3.5.4.4). Catalysed by purine-nucleoside/S-methyl-5'-thioadenosine phosphorylase / adenosine deaminase: pgeF (E0F26_05715).
Step 5: Inosine <=> Hypoxanthine. Inosine + Orthophosphate <=> Hypoxanthine + alpha-D-Ribose 1-phosphate (R01863, EC 2.4.2.1). Catalysed by purine-nucleoside/S-methyl-5'-thioadenosine phosphorylase / adenosine deaminase: pgeF.
Step 6: Hypoxanthine => Xanthine. Reaction R01768 or R01769. No gene is listed for this step.
Step 7: Xanthine => Urate. Reaction R02103 or R02107. No gene is listed for this step.

Reaction sequence 6 (genes listed for only part of it)
Step 1: GMP => Guanosine. GMP + H2O <=> Guanosine + Orthophosphate (R01227, EC 3.1.3.5, 3.1.3.-). Catalysed by 5'-nucleotidase: E0F26_08800; GMP/IMP 5'-nucleotidase: E0F26_04625.
Step 2: Guanosine <=> Guanine. Guanosine + Orthophosphate <=> Guanine + alpha-D-Ribose 1-phosphate (R02147, EC 2.4.2.1). Catalysed by purine-nucleoside/S-methyl-5'-thioadenosine phosphorylase / adenosine deaminase: pgeF.
Step 3: Guanine => Xanthine. Reaction R01676. No gene is listed for this step.
Step 4: Xanthine => Urate. Reaction R02103 or R02107. No gene is listed for this step.

Further reactions
* D-Ribose 5-phosphate => 5-Phospho-alpha-D-ribose 1-diphosphate. ATP + D-Ribose 5-phosphate <=> AMP + 5-Phospho-alpha-D-ribose 1-diphosphate (R01049, EC 2.7.6.1). Catalysed by ribose-phosphate pyrophosphokinase: E0F26_12325.
* dAMP <=> dADP. ATP + dAMP <=> ADP + dADP (R01547, EC 2.7.4.3). Catalysed by adenylate kinase: E0F26_08180.
* dAMP <=> Deoxyadenosine. dAMP + H2O <=> Deoxyadenosine + Orthophosphate (R02088, EC 3.1.3.5). Catalysed by 5'-nucleotidase: E0F26_08800.
* Adenosine <=> Adenine. Adenosine + Orthophosphate <=> Adenine + alpha-D-Ribose 1-phosphate (R01561, EC 2.4.2.1). Catalysed by purine-nucleoside/S-methyl-5'-thioadenosine phosphorylase / adenosine deaminase: pgeF.
* Xanthosine 5'-phosphate => Xanthosine. Xanthosine 5'-phosphate + H2O <=> Xanthosine + Orthophosphate (R02719, EC 3.1.3.5). Catalysed by 5'-nucleotidase: E0F26_08800.
* P1,P4-Bis(5'-adenosyl)tetraphosphate => ADP. P1,P4-Bis(5'-adenosyl)tetraphosphate + H2O <=> 2 ADP (R00125, EC 3.6.1.41). Catalysed by bis(5'-nucleosyl)-tetraphosphatase (symmetrical): E0F26_03980.
* ATP => AMP. ATP + H2O <=> AMP + Diphosphate (R00087, EC 3.6.1.9). Catalysed by nucleoside triphosphate diphosphatase: E0F26_08175.
* ATP => 3',5'-Cyclic AMP. ATP <=> 3',5'-Cyclic AMP + Diphosphate (R00089, EC 4.6.1.1). Catalysed by adenylate cyclase: E0F26_11295.
* 3',5'-Cyclic AMP => AMP. 3',5'-Cyclic AMP + H2O <=> AMP (R00191, EC 3.1.4.53). Catalysed by 3',5'-cyclic-AMP phosphodiesterase: E0F26_03000.
* dGTP => dGMP. dGTP + H2O <=> dGMP + Diphosphate (R01855, EC 3.6.1.-). Catalysed by XTP/dITP diphosphohydrolase: rdgB (E0F26_02405).
* dGMP <=> Deoxyguanosine. dGMP + H2O <=> Deoxyguanosine + Orthophosphate (R01968, EC 3.1.3.5). Catalysed by 5'-nucleotidase: E0F26_08800.
* dGMP <=> dGDP. ATP + dGMP <=> ADP + dGDP (R02090, EC 2.7.4.8). Catalysed by guanylate kinase: E0F26_02520.
* N6-Succino-2-amino-2'-deoxyadenylate => dZMP. N6-Succino-2-amino-2'-deoxyadenylate <=> dZMP + Fumarate (R12851, EC 4.3.2.2). Catalysed by adenylosuccinate lyase: E0F26_08845.
* dZMP => dZDP. dZMP + ATP <=> dZDP + ADP (R12852, EC 2.7.4.8). Catalysed by guanylate kinase: E0F26_02520.
* dZDP => dZTP. dZDP + ATP <=> dZTP + ADP (R12853, EC 2.7.4.6). Catalysed by nucleoside-diphosphate kinase: E0F26_11000.
* GTP => GMP. GTP + H2O <=> GMP + Diphosphate (R00426, EC 3.6.1.9). Catalysed by nucleoside triphosphate diphosphatase: E0F26_08175.
* GTP => Guanosine 3'-diphosphate 5'-triphosphate. ATP + GTP <=> AMP + Guanosine 3'-diphosphate 5'-triphosphate (R00429, EC 2.7.6.5). Catalysed by GTP diphosphokinase / guanosine-3',5'-bis(diphosphate) 3'-diphosphatase: E0F26_02530.
* Guanosine 3'-diphosphate 5'-triphosphate <=> Guanosine 3',5'-bis(diphosphate). Guanosine 3'-diphosphate 5'-triphosphate + H2O <=> Guanosine 3',5'-bis(diphosphate) + Orthophosphate (R03409, EC 3.6.1.11, 3.6.1.40). Catalysed by exopolyphosphatase / guanosine-5'-triphosphate,3'-diphosphate pyrophosphatase: E0F26_07950.
* Guanosine 3',5'-bis(diphosphate) <=> GDP. Guanosine 3',5'-bis(diphosphate) + H2O <=> GDP + Diphosphate (R00336, EC 3.1.7.2). Catalysed by GTP diphosphokinase / guanosine-3',5'-bis(diphosphate) 3'-diphosphatase: E0F26_02530.
* GTP => 3',5'-Cyclic GMP. GTP <=> 3',5'-Cyclic GMP + Diphosphate (R00434, EC 4.6.1.1). Catalysed by adenylate cyclase: E0F26_11295.
* IDP <=> ITP. ATP + IDP <=> ADP + ITP (R00722, EC 2.7.4.6). Catalysed by nucleoside-diphosphate kinase: E0F26_11000.
* ITP => IMP. ITP + H2O <=> IMP + Diphosphate (R00720, EC 3.6.1.66). Catalysed by XTP/dITP diphosphohydrolase: rdgB; nucleoside triphosphate diphosphatase: E0F26_08175.
* ADP-ribose => D-Ribose 5-phosphate. ADP-ribose + H2O <=> AMP + D-Ribose 5-phosphate (R01054, EC 3.6.1.13, 3.6.1.-). Catalysed by ADP-ribose diphosphatase: E0F26_05650.
* XTP => Xanthosine 5'-phosphate. XTP + H2O <=> Xanthosine 5'-phosphate + Diphosphate (R02720, EC 3.6.1.66). Catalysed by XTP/dITP diphosphohydrolase: rdgB.
* dIDP <=> dITP. ATP + dIDP <=> ADP + dITP (R03530, EC 2.7.4.6). Catalysed by nucleoside-diphosphate kinase: E0F26_11000.
* dITP => 2'-Deoxyinosine 5'-phosphate. dITP + H2O <=> 2'-Deoxyinosine 5'-phosphate + Diphosphate (R03531, EC 3.6.1.66). Catalysed by XTP/dITP diphosphohydrolase: rdgB.
* Sulfate => Adenylyl sulfate. ATP + Sulfate <=> Diphosphate + Adenylyl sulfate (R00529, EC 2.7.7.4). Catalysed by sulfate adenylyltransferase: sat (E0F26_09980).
* Adenylyl sulfate => 3'-Phosphoadenylyl sulfate. ATP + Adenylyl sulfate <=> ADP + 3'-Phosphoadenylyl sulfate (R00509, EC 2.7.1.25). Catalysed by adenylylsulfate kinase: cysC (E0F26_09985).

The pathway described above: Purine metabolism - Candidatus Paraluminiphilus aquimaris
KEGG pathway paqm00230
Class: Metabolism > Nucleotide metabolism

Modules complete in this genome
* De novo purine biosynthesis, PRPP + glutamine => IMP (M00048)
* Adenine ribonucleotide biosynthesis, IMP => ADP,ATP (M00049)
* Guanine ribonucleotide biosynthesis, IMP => GDP,GTP (M00050)
* Deoxyribonucleotide biosynthesis, ADP/GDP/CDP/UDP => dATP/dGTP/dCTP/dUTP (M00053)
* PRPP biosynthesis, ribose-5P => PRPP (M00005)
